Tyrosine metabolism in Mycobacterium sinense E1572
Subsystem of EMBL GEMs Mycobacterium sinense E1572, a genome-scale metabolic model of Mycobacterium sinense E1572. It holds 3 reactions and 2 genes.
The model file names no subsystems; reactions are grouped by the subsystem or pathway that their identifiers have in BiGG, VMH, KEGG or MetaCyc, so a group may be only a fragment of its pathway.

1. 5 carboxymethyl 2 hydroxymuconate delta isomerase (5CM2HMUDI), EC 5.3.3.10
   5-Carboxymethyl-2-hydroxymuconate => 5-Carboxy-2-oxohept-3-enedioate  (cytosol)

2. 2-hydroxyhepta-2,4-diene-1,7-dioate isomerase (HHDDI)
   2-Hydroxyhepta-2-4-dienedioate <=> 2-Oxohept-3-ene-1,7-dioate  (cytosol)
   Genes: WP_064923608.1

3. 2-oxo-hept-3-ene-1,7-dioate hydratase (OHEDH), EC 4.2.1.-
   H2O + 2-Oxohept-3-ene-1,7-dioate => 2,4-Dihydroxyhept-2-enedioate  (cytosol)
   Genes: WP_064922074.1

Genes: WP_064923608.1, WP_064922074.1